L-lysine degradation via saccharopine pathway in Verminephrobacter eiseniae EF01-2

Class: Amino-acid degradation. Proteins placed by automatic annotation (unreviewed entries).

Sub-pathway: glutaryl-CoA from L-lysine
Step 6 of 6: dihydrolipoyllysine-residue succinyltransferase (EC 2.3.1.61). Genes: Veis_3978 (A1WPX8)
  N(6)-[(R)-dihydrolipoyl]-L-lysyl-[protein] + succinyl-CoA = N(6)-[(R)-S(8)-succinyldihydrolipoyl]-L-lysyl-[protein] + CoA [RHEA:15213]
